(S)-allantoin degradation in Amycolatopsis marina

Class: Nitrogen metabolism. Proteins placed by automatic annotation (unreviewed entries).

Sub-pathway: (S)-ureidoglycolate from allantoate (aminidohydrolase route)
Step 1 of 1: allantoicase (EC 3.5.3.4). Genes: alc (SAMN05216266_102100, A0A1I0WP64)
  allantoate + H2O = (S)-ureidoglycolate + urea [RHEA:11016]
